Organism: Malus domestica
Source: MapMan bin assignment (PLAZA 5.0)

Genes assigned to this bin (6):
MD02G1178900, MD17G1191400, MD17G1191200, MD09G1209500, MD14G1193300, MD10G1187500

MapMan bin: Photosynthesis > photophosphorylation > photosystem I > PS-I complex > component PsaH
Identifier: 1.1.4.2.8
Parent bin: Photosynthesis > photophosphorylation > photosystem I > PS-I complex
